One subsystem of EMBL GEMs Aquamicrobium aerolatum DSM 21857, a genome-scale metabolic model of Aquamicrobium aerolatum DSM 21857: 10 reactions and 11 genes.
The model file names no subsystems; reactions are grouped by the subsystem or pathway that their identifiers have in BiGG, VMH, KEGG or MetaCyc, so a group may be only a fragment of its pathway.

- Acetate + ATP <-> Acetyl phosphate + ADP in the cytosol. Acetate kinase (EC 2.7.2.15), encoded by WP_091524537.1.
- Acetyl-CoA + Phosphate <-> Acetyl phosphate + CoA in the cytosol. Phosphotransacetylase (EC 2.3.1.8), no gene assigned.
- Acetate + ATP + CoA -> Acetyl-CoA + AMP + Diphosphate in the cytosol. Acetyl-CoA synthetase (EC 6.2.1.1), encoded by WP_091517941.1 or WP_091523342.1 or WP_091524024.1 or WP_091524467.1.
- Acetol + H+ + NADPH -> (S)-Propane-1,2-diol + NADP+ in the cytosol. Aldose reductase (acetol), no gene assigned.
- L-Lactate <-> D-Lactate in the cytosol. Lactate racemase (EC 5.1.2.1), no gene assigned.
- D-Lactate + NAD+ <-> H+ + NADH + Pyruvate in the cytosol. D-lactate dehydrogenase (EC 1.1.1.28), encoded by WP_091523752.1.
- Reduced glutathione + D-Lactaldehyde + NAD+ <-> H+ + (R)-S-Lactoylglutathione + NADH in the cytosol. D-Lactaldehyde NAD+ oxidoreductase (glutathione-formylating), encoded by WP_091520154.1.
- H+ + Oxaloacetate -> CO2 + Pyruvate in the cytosol. Oxaloacetate decarboxylase (EC 4.1.1.3), encoded by WP_091524864.1.
- Acetaldehyde + H+ + NADH -> Ethanol + NAD+ in the cytosol. Alcohol dehydrogenase  reverse rxn  acetaldehyde   ethanol (EC 1.1.1.71), encoded by WP_091521342.1 or WP_091522719.1.
- Ethanol + NAD+ <-> Acetaldehyde + H+ + NADH in the cytosol. Alcohol dehydrogenase (ethanol) (EC 1.1.1.71), encoded by WP_091520154.1 or WP_091520689.1 or WP_091521342.1 or WP_091522719.1.

Genes: WP_091524537.1, WP_091517941.1, WP_091523342.1, WP_091524024.1, WP_091524467.1, WP_091521342.1, WP_091522719.1, WP_091520154.1, WP_091520689.1, WP_091523752.1, WP_091524864.1

Subsystem: Pyruvate metabolism